A KEGG organism pathway
Organism: Triplophysa rosa (Eukaryotes > Animals > Fishes > Cypriniformes)
Derived from the reference map by orthology, which does not show that the pathway is active here.

[Reaction sequence 1 (genes listed for only part of it)]
1. D-Glucose 1-phosphate => UDP-glucose. UTP + D-Glucose 1-phosphate <=> Diphosphate + UDP-glucose (R00289, EC 2.7.7.9). Catalysed by UTP--glucose-1-phosphate uridylyltransferase: ugp2a (130553451), ugp2b (130560380).
2. UDP-glucose => UDP-glucuronate. UDP-glucose + H2O + 2 NAD+ <=> UDP-glucuronate + 2 NADH + 2 H+ (R00286, EC 1.1.1.22). Catalysed by UDPglucose 6-dehydrogenase: ugdh (130553540).
3. UDP-glucuronate <=> beta-D-Glucuronoside. UDP-glucuronate + ROH <=> UDP + beta-D-Glucuronoside (R01383, EC 2.4.1.17). Catalysed by glucuronosyltransferase: ugt5d1 (130546362), 130546753, 130548648, 130551568, 130551569, ugt5a1 (130551709), 130551710, 130552493, 130552494, 130552495, 130552533, 130555252, 130555585, 130555586, 130555587, 130555588, 130560119, ugt5f1 (130562976), 130565042, 130566538, ugt5e1 (130568300), ugt1b1 (130571112), 130571114, 130571653.
4. beta-D-Glucuronoside => D-Glucuronate. H2O + beta-D-Glucuronoside <=> D-Glucuronate + Alcohol (R01478, EC 3.2.1.31). Catalysed by beta-glucuronidase: gusb (130549605); klotho: kl (130546441).
5. D-Glucuronate <=> L-Gulonate. L-Gulonate + NADP+ <=> D-Glucuronate + NADPH + H+ (R01481, EC 1.1.1.2). Catalysed by alcohol dehydrogenase (NADP+): akr1a1b (130557052), akr1a1a (130563705).
6. L-Gulonate <=> L-Gulono-1,4-lactone. L-Gulono-1,4-lactone + H2O <=> L-Gulonate (R02933, EC 3.1.1.17). Catalysed by gluconolactonase: 130557305.
7. L-Gulono-1,4-lactone => Ascorbate. Reaction R03184 then R00647 or R10053. No gene is listed for this step.

[Reaction sequence 2 (genes listed for only part of it)]
1. myo-Inositol => D-Glucuronate. myo-Inositol + Oxygen <=> D-Glucuronate + H2O (R01184, EC 1.13.99.1). Catalysed by inositol oxygenase: miox (130562574).
2. D-Glucuronate <=> D-Glucuronate 1-phosphate. ATP + D-Glucuronate <=> ADP + D-Glucuronate 1-phosphate (R01476, EC 2.7.1.43). Catalysed by glucuronokinase: gkup (130564346).
3. D-Glucuronate 1-phosphate => UDP-glucuronate. Reaction R01381. No gene is listed for this step.

[Further reactions]
  L-Galactose => L-Galactono-1,4-lactone. L-Galactose + NAD+ <=> L-Galactono-1,4-lactone + NADH + H+ (R07675, EC 1.1.1.122). Catalysed by D-threo-aldose 1-dehydrogenase: hsd17b14 (130561645).
  UDP-glucuronate => D-Glucuronate. UDP-glucuronate + H2O <=> UDP + D-Glucuronate (R08615, EC 2.4.1.17). Catalysed by glucuronosyltransferase: ugt5d1, 130546753, 130548648, 130551568, 130551569, ugt5a1, 130551710, 130552493, 130552494, 130552495, 130552533, 130555252, 130555585, 130555586, 130555587, 130555588, 130560119, ugt5f1, 130565042, 130566538, ugt5e1, ugt1b1, 130571114, 130571653.
  D-Glucuronolactone <=> D-Glucarate. D-Glucuronolactone + NAD+ + 2 H2O <=> D-Glucarate + NADH + H+ (R02957, EC 1.2.1.3). Catalysed by aldehyde dehydrogenase (NAD+): 130553804, aldh16a1 (130561684), 130562496, aldh3a2a (130564399), aldh3a1 (130564790), 130568833, aldh3a2b (130570191), 130570254; aldehyde dehydrogenase family 9 member A1: aldh9a1b (130554689), 130568025; aldehyde dehydrogenase family 7 member A1: aldh7a1 (130545763).
  2,5-Dioxopentanoate <=> 2-Oxoglutarate. 2,5-Dioxopentanoate + NADP+ + H2O <=> 2-Oxoglutarate + NADPH + H+ (R00264, EC 1.2.1.3). Catalysed by aldehyde dehydrogenase (NAD+): 130553804, aldh16a1, 130562496, aldh3a2a, aldh3a1, 130568833, aldh3a2b, 130570254.

Name of this pathway: Ascorbate and aldarate metabolism - Triplophysa rosa
KEGG pathway tros00053
Class: Metabolism > Carbohydrate metabolism
